Pathway: Cyanoamino acid metabolism - Aeromonas simiae
KEGG pathway asim00460
Organism: Aeromonas simiae (Prokaryotes > Bacteria > other Gammaproteobacteria > Aeromonas)
Derived from the reference map by orthology, which does not show that the pathway is active here.
Class: Metabolism > Metabolism of other amino acids

Reactions:
- L-Aspartate => L-Asparagine. ATP + L-Aspartate + Ammonia <=> AMP + Diphosphate + L-Asparagine (R00483, EC 6.3.1.1). Catalysed by aspartate--ammonia ligase: FE240_15305.
- L-Asparagine => L-Aspartate. L-Asparagine + H2O <=> L-Aspartate + Ammonia (R00485, EC 3.5.1.1). Catalysed by L-asparaginase: ansB (FE240_03155), ansA (FE240_03735).
- 3-Cyano-L-alanine => gamma-Glutamyl-beta-cyanoalanine. 3-Cyano-L-alanine + L-Glutamate <=> gamma-Glutamyl-beta-cyanoalanine + H2O (R03970, EC 2.3.2.2). Catalysed by gamma-glutamyltranspeptidase / glutathione hydrolase: ggt (FE240_04005).
- 3-Aminopropiononitrile => gamma-Glutamyl-beta-aminopropiononitrile. 3-Aminopropiononitrile + L-Glutamate <=> gamma-Glutamyl-beta-aminopropiononitrile + H2O (R03971, EC 2.3.2.2). Catalysed by gamma-glutamyltranspeptidase / glutathione hydrolase: ggt.
- Dhurrin => (S)-4-Hydroxymandelonitrile. Dhurrin + H2O <=> (S)-4-Hydroxymandelonitrile + beta-D-Glucose (R10035, EC 3.2.1.21). Catalysed by beta-glucosidase: FE240_04870.
- Glycine <=> L-Serine. 5,10-Methylenetetrahydrofolate + Glycine + H2O <=> Tetrahydrofolate + L-Serine (R00945, EC 2.1.2.1). Catalysed by glycine hydroxymethyltransferase: FE240_04175.
- Prunasin => Mandelonitrile. Prunasin + H2O <=> Mandelonitrile + D-Glucose (R02558, EC 3.2.1.21). Catalysed by beta-glucosidase: FE240_04870.
- Amygdalin => Prunasin. Prunasin + D-Glucose <=> Amygdalin + H2O (R02985, EC 3.2.1.21). Catalysed by beta-glucosidase: FE240_04870.
- Lotaustralin => (2R)-2-Hydroxy-2-methylbutanenitrile. Lotaustralin + H2O <=> (2R)-2-Hydroxy-2-methylbutanenitrile + beta-D-Glucose (R10039, EC 3.2.1.21). Catalysed by beta-glucosidase: FE240_04870.
- Linamarin => Acetone cyanohydrin. Linamarin + H2O <=> Acetone cyanohydrin + beta-D-Glucose (R10040, EC 3.2.1.21). Catalysed by beta-glucosidase: FE240_04870.
